Protein biosynthesis > ribosome biogenesis > large ribosomal subunit (LSU) > LSU proteome > component RPL37
Allium sativum, MapMan bin assignment (PLAZA 5.0)

Identifier: 17.1.2.1.39
Parent bin: Protein biosynthesis > ribosome biogenesis > large ribosomal subunit (LSU) > LSU proteome

Genes assigned to this bin (7):
Asa0G01713 Asa0G01714 Asa2G03120 Asa5G02125 Asa5G05591 Asa6G06220 Asa7G06992
